Mucin type O-glycan biosynthesis - Pogona vitticeps (central bearded dragon)
KEGG pathway pvt00512
Organism: Pogona vitticeps (central bearded dragon) (Eukaryotes > Animals > Reptiles > Squamata)
Derived from the reference map by orthology, which does not show that the pathway is active here.
Class: Metabolism > Glycan biosynthesis and metabolism

O-glycan biosynthesis, mucin type core (module M00056, partly present)
Step 1: [Protein]-L-serine + UDP-N-acetyl-D-galactosamine => Tn antigen. UDP-N-acetyl-D-galactosamine + [Protein]-L-serine <=> UDP + Tn antigen (R05907, EC 2.4.1.41). Catalysed by polypeptide N-acetylgalactosaminyltransferase: GALNT11 (110071917), GALNT15 (110073050), GALNT6 (110074410), GALNT2 (110075317), GALNT16 (110076411), GALNT9 (110076576), GALNT3 (110076885), GALNT18 (110077176), GALNT10 (110080778), GALNT13 (110080841), GALNT12 (110080889), GALNT4 (110082541), GALNT5 (110083055), GALNT7 (110083580), GALNTL6 (110084241), GALNT1 (110085097), GALNT17 (110088821), GALNT14 (110089267).
Step 2: Tn antigen => Thomsen-Friedenreich antigen. UDP-D-galactose + Tn antigen <=> UDP + Thomsen-Friedenreich antigen (R05908, EC 2.4.1.122). Catalysed by glycoprotein-N-acetylgalactosamine 3-beta-galactosyltransferase: 110070539, C1GALT1 (110073023); C1GALT1-specific chaperone 1: C1GALT1C1 (110089992).
Step 3: Thomsen-Friedenreich antigen => (Gal)1 (GalNAc)1 (GlcNAc)1 (Ser/Thr)1. UDP-N-acetyl-D-glucosamine + Thomsen-Friedenreich antigen <=> UDP + G00025 (R05912, EC 2.4.1.102). Catalysed by beta-1,3-galactosyl-O-glycosyl-glycoprotein beta-1,6-N-acetylglucosaminyltransferase: GCNT1 (110076011); N-acetylglucosaminyltransferase 3, mucin type: GCNT3 (110074506); beta-1,6-N-acetylglucosaminyltransferase 4: GCNT4 (110084575).
Step 4: From the product of step 1: Tn antigen => (GalNAc)1 (GlcNAc)1 (Ser/Thr)1. Reaction R05909. No gene is listed for this step.
Step 5: (GalNAc)1 (GlcNAc)1 (Ser/Thr)1 => (GalNAc)1 (GlcNAc)2 (Ser/Thr)1. UDP-N-acetyl-D-glucosamine + G00028 <=> UDP + G00029 (R05915, EC 2.4.1.148). Catalysed by N-acetylglucosaminyltransferase 3, mucin type: GCNT3.
Step 6: From the product of step 1: Tn antigen => (GalNAc)1 (GlcNAc)1 (Ser/Thr)1. UDP-N-acetyl-D-glucosamine + Tn antigen <=> UDP + G00031 (R05910, EC 2.4.1.102). Catalysed by beta-1,3-galactosyl-O-glycosyl-glycoprotein beta-1,6-N-acetylglucosaminyltransferase: GCNT1.

Further reactions
  Tn antigen => Sialyl-Tn antigen. CMP-N-acetylneuraminate + Tn antigen <=> CMP + Sialyl-Tn antigen (R05911, EC 2.4.3.3). Catalysed by alpha-N-acetylgalactosaminide alpha-2,6-sialyltransferase (sialyltransferase 7A): ST6GALNAC1 (110085897).
  Thomsen-Friedenreich antigen => Sialyl T antigen. CMP-N-acetylneuraminate + Thomsen-Friedenreich antigen <=> CMP + Sialyl T antigen (R05913, EC 2.4.3.4). Catalysed by beta-galactoside alpha-2,3-sialyltransferase (sialyltransferase 4A): ST3GAL1 (110085871); beta-galactoside alpha-2,3-sialyltransferase (sialyltransferase 4B): ST3GAL2 (110081335).
  Sialyl T antigen => (Gal)1 (GalNAc)1 (Neu5Ac)2 (Ser/Thr)1. CMP-N-acetylneuraminate + Sialyl T antigen <=> CMP + G00027 (R05914, EC 2.4.3.3, 2.4.3.7). Catalysed by N-acetylgalactosaminide alpha-2,6-sialyltransferase (sialyltransferase 7C): ST6GALNAC3 (110079526); N-acetylgalactosaminide alpha-2,6-sialyltransferase (sialyltransferase 7D): ST6GALNAC4 (110078837); alpha-N-acetylgalactosaminide alpha-2,6-sialyltransferase (sialyltransferase 7A): ST6GALNAC1; alpha-N-acetylgalactosaminide alpha-2,6-sialyltransferase (sialyltransferase 7B): ST6GALNAC2 (110085907).
  Thomsen-Friedenreich antigen => (Gal)1 (GalNAc)1 (Neu5Ac)1 (Ser/Thr)1. CMP-N-acetylneuraminate + Thomsen-Friedenreich antigen <=> CMP + G10794 (R12704, EC 2.4.3.3). Catalysed by alpha-N-acetylgalactosaminide alpha-2,6-sialyltransferase (sialyltransferase 7A): ST6GALNAC1; alpha-N-acetylgalactosaminide alpha-2,6-sialyltransferase (sialyltransferase 7B): ST6GALNAC2.
  Thomsen-Friedenreich antigen => (Gal)1 (GalNAc)1 (GlcNAc)1 (Ser/Thr)1. UDP-N-acetyl-D-glucosamine + Thomsen-Friedenreich antigen <=> UDP + G13153 (R12705). Catalysed by beta-1,3-N-acetylglucosaminyltransferase 3: B3GNT3 (110072506).
  (GalNAc)1 (GlcNAc)1 (Ser/Thr)1 => (Gal)1 (GalNAc)1 (GlcNAc)1 (Ser/Thr)1. UDP-D-galactose + G00031 <=> UDP + G00032 (R07628, EC 2.4.1.-). Catalysed by beta-1,4-galactosyltransferase 5: B4GALT5 (110071795).
